# Chromatin organisation > histone chaperone activities > histone chaperone (ASF1)

Organism: Chenopodium quinoa
Source: MapMan bin assignment (MapMan store resource 546)

Genes assigned to this bin (4):
- aur62003029-ra
- aur62007832-ra
- aur62011198-ra
- aur62013289-ra

Identifier: 12.2.4
Parent bin: Chromatin organisation > histone chaperone activities
